Organism: Marchantia polymorpha
Source: MapMan bin assignment (MapMan store resource 538)

Genes assigned to this bin (1):
- mapoly0034s0043

MapMan bin: Carbohydrate metabolism > nucleotide sugar biosynthesis > GDP-D-mannose biosynthesis > GDP-D-mannose pyrophosphorylase (VTC1)
Identifier: 3.13.1.1
Parent bin: Carbohydrate metabolism > nucleotide sugar biosynthesis > GDP-D-mannose biosynthesis
